Thiamine metabolism - Rickettsia sp. MEAM1 (Bemisia tabaci)
KEGG pathway ric00730
Organism: Rickettsia sp. MEAM1 (Bemisia tabaci) (Prokaryotes > Bacteria > Alphaproteobacteria > Rickettsia)
The steps and any description are KEGG's general ones. This genome's genes are matched to them by orthology.
Only part of this genome's gene assignments is listed here.
Class: Metabolism > Metabolism of cofactors and vitamins

[Reactions]
Thiamin diphosphate => Thiamin triphosphate. Thiamin diphosphate + ADP <=> Thiamin triphosphate + AMP (R11319, EC 2.7.4.3). Catalysed by adenylate kinase: BA173_05525.
[Enzyme]-cysteine + L-Cysteine => [Enzyme]-S-sulfanylcysteine. [Enzyme]-cysteine + L-Cysteine <=> [Enzyme]-S-sulfanylcysteine + L-Alanine (R07460, EC 2.8.1.7). Catalysed by cysteine desulfurase: BA173_06395, BA173_06405.
